Organism: Gomphillus americanus. Proteins placed by automatic annotation (unreviewed entries).

Member: trimethyllysine dioxygenase (EC 1.14.11.8). Genes: GOMPHAMPRED_004138 (A0A8H3IMI9)
  N(6),N(6),N(6)-trimethyl-L-lysine + 2-oxoglutarate + O2 = (3S)-3-hydroxy-N(6),N(6),N(6)-trimethyl-L-lysine + succinate + CO2 [RHEA:14181]

Pathway: carnitine biosynthesis (amine and polyamine biosynthesis) in Gomphillus americanus.
